Pentose phosphate pathway in Lactobacillus sp.
Subsystem of Lactobacillus sp. N15.MGS-260 (Tjmoutinho/Lactobacillus), a genome-scale metabolic model of Lactobacillus sp.. It holds 7 reactions and 5 genes.
The model file names no subsystems; reactions are grouped by the subsystem or pathway that their identifiers have in BiGG, VMH, KEGG or MetaCyc, so a group may be only a fragment of its pathway.

reaction | equation | compartment | EC | gene rule | PMID
D-Ribulose-5-phosphate 3-epimerase | D-Ribulose5-phosphate ⇌ D-Xylulose5-phosphate | cytosol | 5.1.3.1 | 1637506_._3_._peg_._566 or 1637506_._3_._peg_._454 | -
Sedoheptulose-7-phosphate:D-glyceraldehyde-3-phosphate glycolaldehyde transferase | Glyceraldehyde3-phosphate + Sedoheptulose7-phosphate ⇌ ribose-5-phosphate + D-Xylulose5-phosphate | cytosol | 2.2.1.1 | 1637506_._3_._peg_._558 | -
D-Ribose 1,5-phosphomutase | Ribose 1-phosphate ⇌ ribose-5-phosphate | cytosol | 5.4.2.2, 5.4.2.7 | 1637506_._3_._peg_._513 | -
ATP:D-ribose-5-phosphate diphosphotransferase | ATP + ribose-5-phosphate → AMP + H+ + PRPP | cytosol | 2.7.6.1 | - | -
2-Deoxy-D-ribose 1-phosphate 1,5-phosphomutase | deoxyribose-1-phosphate ⇌ deoxyribose-5-phosphate | cytosol | 5.4.2.7 | 1637506_._3_._peg_._513 | -
2-deoxy-D-ribose-5-phosphate acetaldehyde-lyase (D-glyceraldehyde-3-phosphate-forming) | deoxyribose-5-phosphate ⇌ Acetaldehyde + Glyceraldehyde3-phosphate | cytosol | 4.1.2.4 | 1637506_._3_._peg_._516 | -
D-ribose-5-phosphate aldose-ketose-isomerase | D-Ribulose5-phosphate → ribose-5-phosphate | cytosol | 5.3.1.6 | - | -

Genes: 1637506_._3_._peg_._566, 1637506_._3_._peg_._454, 1637506_._3_._peg_._513, 1637506_._3_._peg_._516, 1637506_._3_._peg_._558